Peptidyl-diphthamide biosynthesis in Natrarchaeobius oligotrophus

Class: Protein modification. Proteins placed by automatic annotation (unreviewed entries).

Member: diphthine synthase (EC 2.1.1.98). Genes: dphB (EA472_07830, A0A3N6PQ39)
  2-[(3S)-amino-3-carboxypropyl]-L-histidyl-[translation elongation factor 2] + 3 S-adenosyl-L-methionine = diphthine-[translation elongation factor 2] + 3 S-adenosyl-L-homocysteine + 3 H(+) [RHEA:36415]
Member: 2-(3-amino-3-carboxypropyl)histidine synthase (EC 2.5.1.108). Genes: dph2 (EA472_18875, A0A3N6MAB5)
  L-histidyl-[translation elongation factor 2] + S-adenosyl-L-methionine = 2-[(3S)-amino-3-carboxypropyl]-L-histidyl-[translation elongation factor 2] + S-methyl-5'-thioadenosine + H(+) [RHEA:36783]
